# Cellular respiration > oxidative phosphorylation > alternative NAD(P)H dehydrogenase activities > type-II NAD(P)H dehydrogenase activities > NAD(P)H dehydrogenase (NDC)

Organism: Vanilla planifolia
Source: MapMan bin assignment (PLAZA 5.0)

Genes assigned to this bin (1):
- HPP92_013148

Identifier: 2.4.2.1.3
Parent bin: Cellular respiration > oxidative phosphorylation > alternative NAD(P)H dehydrogenase activities > type-II NAD(P)H dehydrogenase activities
